Cellular senescence - Astyanax mexicanus (Mexican tetra)
KEGG pathway amex04218
Organism: Astyanax mexicanus (Mexican tetra) (Eukaryotes > Animals > Fishes > Characiformes)
The steps and any description are KEGG's general ones. This genome's genes are matched to them by orthology.
Class: Cellular Processes > Cell growth and death

Cellular senescence is a state of irreversible cellular arrest and can be triggered by a number of factors, such as telomere shortening, oncogene activation, irradiation, DNA damage and oxidative stress. It is characterized by enlarged flattened morphology, senescence-associated beta-galactosidase (SA-b-gal) activity, secretion of inflammatory cytokines, growth factors and matrix metalloproteinases, as part of the senescence-associated secretory phenotype (SASP). Cellular senescence is functionally associated with many biological processes including aging, tumor suppression, placental biology, embryonic development, and wound healing.

## Interactions and regulation (reference wiring, genes placed by orthology)
tgfb1a group (tgfb1a, tgfb1b, tgfb2, tgfb5, tgfb3) activates tgfbr1b group (tgfbr1b, tgfbr2b, tgfbr2a, tgfbr2l, 125788938 [TGFBR2]).
tgfbr1b group activates smad2/smad3b/smad3a.
smad2/smad3b/smad3a induces expression of cdkn2.
cdkn2 inhibits the complex of cdk4/cdk6 + ccnd1 group (ccnd1, ccnd2a, ccnd2b, ccnd3).
The complex of cdk4/cdk6 + ccnd1 group inhibits rb1/rbl1/rbl2 by phosphorylation.
rb1/rbl1/rbl2 inhibits e2f1 group (e2f1, e2f2, e2f3, e2f5, e2f4, 103038273 [transcription factor E2F3]).
e2f1 group induces expression of mybl2b.
mybl2b binds lin9 group (lin9, lin37, lin52, lin54, tesmin, rbbp7, rbbp4).
cdk4/cdk6 binds ccnd1 group.
pik3cb group (pik3cb, pik3ca, pik3cd, pik3r3b, pik3r1, zgc:158659) indirectly inhibits foxo1a group (foxo1a, foxo1b, foxo3b, foxo3a).
foxo1a group binds smad2/smad3b/smad3a.
103022947 [MHC1] group (103022947 [MHC1], 103036851 [MHC1], 103037042 [MHC1], 103038503 [MHC1], 111190038 [MHC1], 111190039 [MHC1], 111190274 [MHC1], 111190275 [MHC1], 111190556 [MHC1], 111190847 [MHC1], 111190848 [MHC1], 111193515 [MHC1], 111196646 [MHC1], 111197025 [MHC1], 111197124 [MHC1], 125786766 [MHC1], 125788844 [MHC1], 125788846 [MHC1], 125788850 [MHC1], 125788853 [MHC1], 125788874 [MHC1], 125790028 [MHC1], 125790048 [MHC1], 125790050 [MHC1], 125790053 [MHC1], 125790054 [MHC1]) indirectly induces expression of cdkn1d/cdkn1a.
cdkn1d/cdkn1a inhibits the complex of cdk2 + ccne2/ccne1/103028876 [CCNE].
The complex of cdk2 + ccne2/ccne1/103028876 [CCNE] inhibits rb1/rbl1/rbl2 by phosphorylation.
sirt1 inhibits foxo3b/foxo3a.
foxo3b/foxo3a induces expression of cdkn1d/cdkn1a.
cdkn1d/cdkn1a inhibits the complex of cdk2 + ccna2/ccna1, the complex of cdk2 + ccne2/ccne1/103028876 [CCNE] and the complex of cdk4/cdk6 + ccnd1 group.
The complex of cdk4/cdk6 + ccnd1 group inhibits rb1/rbl1/rbl2 by phosphorylation.
The complex of cdk2 + ccne2/ccne1/103028876 [CCNE] inhibits rb1/rbl1/rbl2 by phosphorylation.
The complex of cdk2 + ccna2/ccna1 activates mybl2b by phosphorylation.
ptenb/ptena inhibits Phosphatidylinositol-3,4,5-trisphosphate.
Phosphatidylinositol-3,4,5-trisphosphate activates akt2 group (akt2, akt3a, akt3b, akt1, 103026930 [AKT]).
akt2 group inhibits foxo3b/foxo3a and tsc1b/tsc1a/tsc2 by phosphorylation.
tsc1b/tsc1a/tsc2 inhibits rheb/rhebl1.
rheb/rhebl1 activates mtor.
mtor indirectly activates tp53/103037427 [TP53].
tp53/103037427 [TP53] induces expression of cdkn1d/cdkn1a.
The complex of smad2/smad3b/smad3a + foxo1a group induces expression of cdkn1d/cdkn1a.
cdk2 binds ccne2/ccne1/103028876 [CCNE].
kras group (kras, nras, rras2, rras, mrasa, mrasb, hrasa, hrasb, zgc:55558) activates pik3cb group, rassf5 and raf1a/raf1b.
kras group activates Hydroxyl radical/Hydrogen peroxide.
pik3cb group activates Phosphatidylinositol-3,4,5-trisphosphate.
rassf5 activates hipk1a group (hipk1a, hipk1b, hipk3b, hipk2, hipk3a) and ppp1cb group (ppp1cb, ppp1cab, ppp1caa, ppp1cc, 103028275 [PPP1C], 103033313 [PPP1C]).
hipk1a group activates tp53/103037427 [TP53] by phosphorylation.
ppp1cb group activates rb1/rbl1/rbl2 by dephosphorylation.
raf1a/raf1b activates map2k1/map2k2b/map2k2a by phosphorylation.
map2k1/map2k2b/map2k2a activates mapk3/mapk1 by phosphorylation.
mapk3/mapk1 activates ets1 and mapk14b group (mapk14b, mapk11, mapk12b, mapk12a, mapk13, mapk14a, zgc:171775) by phosphorylation.
mapk14b group activates tp53/103037427 [TP53] by phosphorylation.
tp53/103037427 [TP53] activates gadd45aa group (gadd45aa, gadd45bb, gadd45ga, gadd45ab, gadd45ba, 103039224 [GADD45], 125782414 [GADD45]).
gadd45aa group inhibits the complex of cdk1 + ccnb1 group (ccnb1, ccnb2, ccnb3, 103027909 [CCNB3]).
Hydroxyl radical/Hydrogen peroxide activates map2k6.
map2k6 activates mapk14b group by phosphorylation.
The complex of rassf5 + fbxw11a/fbxw11b inhibits mdm2.
mdm2 inhibits tp53/103037427 [TP53].
The complex of mre11a + rad50 + nbn binds rad50.
The complex of mre11a + rad50 + nbn activates atm by phosphorylation.
atm inhibits sqstm1.
atm activates chek2 by phosphorylation.
chek2 activates tp53/103037427 [TP53] by phosphorylation.
sqstm1 inhibits gata4.
gata4 induces expression of traf3ip2a.
traf3ip2a indirectly activates nfkb1/rela.
The complex of rad9a/rad9b + rad1 + hus1 binds rad1.
The complex of rad9a/rad9b + rad1 + hus1 activates atr by phosphorylation.
atr activates chek1 by phosphorylation.
atr inhibits sqstm1.
chek1 activates tp53/103037427 [TP53] by phosphorylation.
sirt1 inhibits tp53/103037427 [TP53].
cdk2 binds ccna2/ccna1.
cdk1 binds ccnb1 group.
The complex of cdk2 + ccne2/ccne1/103028876 [CCNE] inhibits rb1/rbl1/rbl2 by phosphorylation.
Sirolimus inhibits mtor.
mtor inhibits eif4ebp1 by phosphorylation.
mapkapk2b/mapkapk2a inhibits zfp36l1b group (zfp36l1b, zfp36l2, sb:cb81, zfp36l1a, zgc:114130, 103031649 [ZFP36L]) by phosphorylation.
The complex of cdk4/cdk6 + ccnd1 group inhibits rb1/rbl1/rbl2 by phosphorylation.
Calcium cation activates calm3b group (calm3b, calm3a, calm2a, calml4a, calml4b, calm1b, calm2b, calm1a, 103025738 [CALM]) and capn1a group (capn1a, capn1, capn8, capn2b, capn2a, si:dkeyp-50d11.2, 103023637 [CAPN1], 103039674 [CAPN1], zgc:162184).
calm3b group activates ppp3ca group (ppp3ca, ppp3cca, ppp3cb, ppp3ccb, ppp3r1a, ppp3r1b, 103021658 [PPP3C]).
ppp3ca group activates nfatc1 group (nfatc1, nfatc2a, nfatc3a, nfatc3b, nfatc4, 103045210 [NFATC1], 103034389 [NFATC2]) by dephosphorylation.
slc25a5 group (slc25a5, slc25a4, slc25a6, 103023085 [SLC25A4S], si:dkey-251i10.1) binds the complex of slc25a5 group + vdac1 group (vdac1, vdac2, vdac3, 103040512 [VDAC2], zgc:56235) + ppid.

## Genes
nbn (103021427): nibrin [K10867]
hrasa (103021516): HRas proto-oncogene, GTPase a [K02833]
103021658: serine/threonine-protein phosphatase 2B catalytic subunit [K04348; EC 3.1.3.16]
rheb (103021747): GTP-binding protein Rheb [K07208]
si:dkeyp-50d11.2 (103021914): calpain-1 catalytic subunit [K01367; EC 3.4.22.52]
chek1 (103021956): serine/threonine-protein kinase Chk1 [K02216; EC 2.7.11.1]
mybl2b (103021967): v-myb avian myeloblastosis viral oncogene homolog-like 2b [K21769]
pik3cb (103022173): phosphatidylinositol 4,5-bisphosphate 3-kinase catalytic subunit beta isoform [K00922; EC 2.7.1.153]
lin9 (103022377): protein lin-9 homolog [K21773]
e2f3 (103022559): transcription factor E2F3 [K06620]
e2f1 (103022816): transcription factor E2F1 [K17454]
foxo3b (103022904): forkhead box protein O3B [K09408]
103022947: patr class I histocompatibility antigen, A-108 alpha chain-like [K06751]
103023085: ADP/ATP translocase 2 [K05863]
akt2 (103023390): RAC-beta serine/threonine-protein kinase [K04456; EC 2.7.11.1]
zgc:55558 (103023536): GTPase KRas [K07827]
hipk1a (103023558): homeodomain-interacting protein kinase 1 isoform X1 [K08826; EC 2.7.11.1]
calm3b (103023587): calmodulin 3b (phosphorylase kinase, delta) [K02183]
103023637: calpain-1 catalytic subunit-like [K01367; EC 3.4.22.52]
tsc1b (103023802): TSC complex subunit 1b [K07206]
rbbp7 (103023991): histone-binding protein RBBP7 isoform X1 [K10752]
rbl1 (103024081): retinoblastoma-like protein 1 [K04681]
vdac1 (103024199): voltage-dependent anion-selective channel protein 1 [K05862]
capn8 (103024279): calpain-8 [K03853; EC 3.4.22.53]
mapkapk2b (103024512): MAP kinase-activated protein kinase 2b [K04443; EC 2.7.11.1]
akt3a (103024575): RAC-gamma serine/threonine-protein kinase [K04456; EC 2.7.11.1]
tgfb1a (103024607): transforming growth factor, beta 1a [K13375]
capn1a (103024720): calpain 1, (mu/I) large subunit a [K01367; EC 3.4.22.52]
calm3a (103024819): calmodulin 3a (phosphorylase kinase, delta) [K02183]
ets1 (103024969): protein C-ets-1 isoform X2 [K02678]
zgc:114130 (103025007): mRNA decay activator protein ZFP36L1 isoform X1 [K18753]
ptenb (103025186): phosphatidylinositol 3,4,5-trisphosphate 3-phosphatase and dual-specificity protein phosphatase PTEN [K01110; EC 3.1.3.16, 3.1.3.48, 3.1.3.67]
atr (103025436): serine/threonine-protein kinase ATR isoform X1 [K06640; EC 2.7.11.1]
itpr2 (103025600): inositol 1,4,5-trisphosphate receptor type 2 [K04959]
raf1a (103025658): raf-1 proto-oncogene, serine/threonine kinase a isoform X1 [K04366; EC 2.7.11.1]
tsc1a (103025705): TSC complex subunit 1a isoform X1 [K07206]
103025738: calglandulin [K02183]
traf3ip2a (103025743): E3 ubiquitin ligase TRAF3IP2 [K21124]
smad2 (103025750): mothers against decapentaplegic homolog 2 isoform X2 [K04500]
tgfb2 (103026112): transforming growth factor beta-2 proprotein [K13376]
foxo3a (103026113): forkhead box protein O3a [K09408]
capn2b (103026146): calpain 2, (m/II) large subunit b [K03853; EC 3.4.22.53]
sqstm1 (103026459): sequestosome-1 isoform X1 [K14381]
hipk1b (103026702): homeodomain-interacting protein kinase 1 isoform X1 [K08826; EC 2.7.11.1]
cxcl8a (103026712): interleukin-8 [K10030]
103026930: RAC serine/threonine-protein kinase [K04456; EC 2.7.11.1]
eif4ebp1 (103026948): eukaryotic translation initiation factor 4E-binding protein 1 [K07205]
smad3b (103027004): mothers against decapentaplegic homolog 3b [K23605]
igfbp3 (103027084): insulin-like growth factor-binding protein 3 [K10138]
e2f5 (103027226): transcription factor E2F5 [K04682]
e2f2 (103027354): transcription factor E2F2 [K09389]
rras2 (103027563): ras-related protein R-Ras2 [K07830]
mcu (103027768): calcium uniporter protein, mitochondrial [K20858]
smad3a (103027811): mothers against decapentaplegic homolog 3a [K23605]
103027909: G2/mitotic-specific cyclin-B3 [K21771]
raf1b (103027930): RAF proto-oncogene serine/threonine-protein kinase [K04366; EC 2.7.11.1]
mapk14b (103028137): mitogen-activated protein kinase 14B isoform X1 [K04441; EC 2.7.11.24]
103028275: serine/threonine-protein phosphatase PP1-beta catalytic subunit [K06269; EC 3.1.3.16]
cdk2 (103028318): cyclin-dependent kinase 2 [K02206; EC 2.7.11.22]
calm2a (103028596): calmodulin 2a (phosphorylase kinase, delta) [K02183]
map2k1 (103028644): dual specificity mitogen-activated protein kinase kinase 1 [K04368; EC 2.7.12.2]
103028876: G1/S-specific cyclin-E1 [K06626]
fbxw11a (103028966): F-box and WD repeat domain-containing 11-A isoform X1 [K03362]
nfatc3a (103029075): nuclear factor of activated T-cells, cytoplasmic 3 isoform X1 [K17333]
zfp36l1b (103029105): mRNA decay activator protein ZFP36L1b [K18753]
mrasa (103029246): ras-related protein M-Ras [K07831]
fbxw11b (103029337): F-box and WD repeat domain-containing 11-B [K03362]
calml4a (103029589): calmodulin-like protein 4a [K02183]
gadd45aa (103029638): growth arrest and DNA-damage-inducible, alpha, a [K04402]
pik3r3b (103029972): phosphoinositide-3-kinase, regulatory subunit 3b (gamma) isoform X1 [K02649]
cxcl13 (103029988): C-X-C motif chemokine 13 [K10030]
itpr1a (103030168): inositol 1,4,5-trisphosphate receptor type 1 isoform X1 [K04958]
nfatc3b (103030248): nuclear factor of activated T-cells, cytoplasmic 3 isoform X1 [K17333]
ccne2 (103030457): G1/S-specific cyclin-E2 isoform X1 [K06626]
ppp1cb (103030509): serine/threonine-protein phosphatase PP1-beta catalytic subunit [K06269; EC 3.1.3.16]
map2k2b (103030512): dual specificity mitogen-activated protein kinase kinase 2b [K04369; EC 2.7.12.2]
rad9b (103030972): cell cycle checkpoint control protein RAD9B isoform X1 [K10995]
nfatc1 (103031085): nuclear factor of activated T-cells, cytoplasmic 1 [K04446]
mrasb (103031239): ras-related protein M-Ras [K07831]
gata4 (103031262): transcription factor GATA-4 [K09183]
ccnd2a (103031397): G1/S-specific cyclin-D2a [K10151]
103031649: mRNA decay activator protein ZFP36L2-B [K18753]
sirt1 (103031674): NAD-dependent protein deacetylase sirtuin-1 [K11411; EC 2.3.1.286]
tgfbr2b (103031725): TGF-beta receptor type-2 [K04388; EC 2.7.11.30]
ccnd1 (103031956): G1/S-specific cyclin-D1 [K04503]
rela (103032041): transcription factor p65 isoform X1 [K04735]
ppp3ca (103032478): serine/threonine-protein phosphatase 2B catalytic subunit alpha isoform isoform X1 [K04348; EC 3.1.3.16]
foxo1a (103032706): forkhead box protein O1-A [K07201]
calml4b (103032770): calmodulin-like protein 4 [K02183]
zgc:158659 (103032909): phosphatidylinositol 4,5-bisphosphate 3-kinase catalytic subunit alpha isoform [K00922; EC 2.7.1.153]
tgfb3 (103032923): transforming growth factor beta-3 proprotein [K13377]
tgfb1b (103033069): transforming growth factor beta-1 proprotein [K13375]
103033313: serine/threonine-protein phosphatase PP1-beta catalytic subunit [K06269; EC 3.1.3.16]
cacna1db (103033357): voltage-dependent L-type calcium channel subunit alpha-1D isoform X1 [K04851]
mapkapk2a (103033501): MAP kinase-activated protein kinase 2 isoform X1 [K04443; EC 2.7.11.1]
tsc2 (103033522): tuberin isoform X1 [K07207]
hus1 (103033643): checkpoint protein HUS1 isoform X1 [K10903]
rbl2 (103033933): retinoblastoma-like protein 2 isoform X1 [K16332]
myca (103033997): transcriptional regulator Myc-A [K04377]
tgfbr1b (103034175): TGF-beta receptor type-1b [K04674; EC 2.7.11.30]
cdk4 (103034254): cyclin-dependent kinase 4 [K02089; EC 2.7.11.22]
rassf5 (103034359): ras association domain-containing protein 5 isoform X3 [K08015]
103034389: nuclear factor of activated T-cells, cytoplasmic 2 [K17332]
rad9a (103034409): cell cycle checkpoint control protein RAD9A [K10994; EC 3.1.11.2]
mre11a (103034489): double-strand break repair protein MRE11 isoform X1 [K10865]
ppp1cab (103034518): protein phosphatase 1, catalytic subunit, alpha isozyme b [K06269; EC 3.1.3.16]
ppp1caa (103034594): protein phosphatase 1, catalytic subunit, alpha isozyme a [K06269; EC 3.1.3.16]
chek2 (103034962): serine/threonine-protein kinase Chk2 isoform X1 [K06641; EC 2.7.11.1]
lin52 (103035263): protein lin-52 homolog [K21775]
ccna2 (103035499): cyclin-A2 [K06627]
rhebl1 (103035598): ras homolog, mTORC1 binding like 1 [K07208]
mapk11 (103035641): mitogen-activated protein kinase 11 [K04441; EC 2.7.11.24]
mapk12b (103035956): mitogen-activated protein kinase 12b [K04441; EC 2.7.11.24]
slc25a5 (103035973): ADP/ATP translocase 2 [K05863]
103036120: interleukin-8-like [K10030]
gadd45bb (103036194): growth arrest and DNA-damage-inducible, beta b [K04402]
zfp36l2 (103036204): mRNA decay activator protein ZFP36L2 isoform X1 [K18753]
gadd45ga (103036359): growth arrest and DNA-damage-inducible, gamma a [K04402]
103036419: interleukin-8-like [K10030]
hipk3b (103036562): homeodomain-interacting protein kinase 3 [K08826; EC 2.7.11.1]
103036716: interleukin-8-like [K10030]
103036851: class I histocompatibility antigen, Non-RT1.A alpha-1 chain isoform X1 [K06751]
103037042: zinc-alpha-2-glycoprotein-like [K06751]
ppp1cc (103037187): serine/threonine-protein phosphatase PP1-gamma catalytic subunit A [K06269; EC 3.1.3.16]
ppp3r1a (103037384): calcineurin subunit B type 1 [K06268]
103037427: tumor protein p53 [K04451]
vdac2 (103037680): voltage-dependent anion-selective channel protein 2 [K15040]
calm1b (103037741): calmodulin-1b [K02183]
lin54 (103038067): protein lin-54 homolog [K21776]
gadd45ab (103038163): growth arrest and DNA-damage-inducible, alpha, b [K04402]
mycb (103038167): transcriptional regulator Myc-B [K04377]
kras (103038241): GTPase KRas isoform X1 [K07827]
103038273: transcription factor E2F3 [K06620]
103038503: class I histocompatibility antigen, F10 alpha chain isoform X1 [K06751]
nfatc2a (103038616): nuclear factor of activated T-cells, cytoplasmic 2 isoform X1 [K17332]
sb:cb81 (103038797): mRNA decay activator protein ZFP36L1 [K18753]
nfkb1 (103038869): nuclear factor NF-kappa-B p105 subunit [K02580]
mdm2 (103039064): E3 ubiquitin-protein ligase Mdm2 [K06643; EC 2.3.2.27]
103039224: growth arrest and DNA-damage-inducible protein [K04402]
ppp3cca (103039366): protein phosphatase 3, catalytic subunit, gamma isozyme, a isoform X1 [K04348; EC 3.1.3.16]
ccna1 (103039512): cyclin-A1 [K06627]
103039674: calpain-1 [K01367; EC 3.4.22.52]
vdac3 (103039704): voltage-dependent anion-selective channel protein 3 isoform X1 [K15041]
rbbp4 (103039809): histone-binding protein RBBP4 [K10752]
zgc:56235 (103039814): voltage-dependent anion-selective channel protein 2-like [K15041]
nras (103039914): GTPase NRas [K07828]
hrasb (103040103): HRas proto-oncogene, GTPase b [K02833]
akt3b (103040186): RAC-gamma serine/threonine-protein kinase [K04456; EC 2.7.11.1]
mapk12a (103040333): mitogen-activated protein kinase 12 [K04441; EC 2.7.11.24]
hipk2 (103040439): homeodomain-interacting protein kinase 2 isoform X1 [K08826; EC 2.7.11.1]
103040512: voltage-dependent anion-selective channel protein 2 [K15040]
rb1 (103040648): retinoblastoma-associated protein [K06618]
akt1 (103040659): RAC-alpha serine/threonine-protein kinase [K04456; EC 2.7.11.1]
itpr1b (103040877): inositol 1,4,5-trisphosphate receptor type 1 isoform X1 [K04958]
slc25a4 (103040979): ADP/ATP translocase 1 [K05863]
tesmin (103041235): spexin prohormone 2 [K21776]
rad50 (103041254): DNA repair protein RAD50 [K10866; EC 3.6.-.-]
mapk3 (103041389): mitogen-activated protein kinase 3 [K04371; EC 2.7.11.24]
pik3ca (103041606): phosphatidylinositol 4,5-bisphosphate 3-kinase catalytic subunit alpha isoform [K00922; EC 2.7.1.153]
nfatc4 (103041608): nuclear factor of activated T-cells, cytoplasmic 4 [K17334]
cdkn1d (103041774): cyclin-dependent kinase inhibitor 1D [K06625]
ccne1 (103042001): G1/S-specific cyclin-E1 [K06626]
serpine1 (103042062): plasminogen activator inhibitor 1 [K03982]
zgc:171775 (103042110): STKc_p38 domain-containing protein [K04441; EC 2.7.11.24]
rad1 (103042262): cell cycle checkpoint protein RAD1 [K02830; EC 3.1.11.2]
mtor (103042377): serine/threonine-protein kinase mTOR [K07203; EC 2.7.11.1]
calm2b (103042400): calmodulin 2b, (phosphorylase kinase, delta) [K02183]
tgfb5 (103042476): transforming growth factor beta-2 proprotein [K13376]
gadd45ba (103042551): growth arrest and DNA-damage-inducible, beta a [K04402]
tgfbr2a (103042559): TGF-beta receptor type-2 [K04388; EC 2.7.11.30]
capn1 (103042634): calpain-1 catalytic subunit [K01367; EC 3.4.22.52]
ppp3r1b (103042847): calcineurin subunit B type 1b [K06268]
mapk13 (103043112): mitogen-activated protein kinase 13 [K04441; EC 2.7.11.24]
ccnb3 (103043213): G2/mitotic-specific cyclin-B3 isoform X1 [K21771]
slc25a6 (103043313): ADP/ATP translocase 3 [K05863]
ccnb2 (103043733): G2/mitotic-specific cyclin-B2 [K21770]
ppp3cb (103043949): serine/threonine-protein phosphatase 2B catalytic subunit beta isoform isoform X1 [K04348; EC 3.1.3.16]
cacna1da (103043956): calcium channel, voltage-dependent, L type, alpha 1D subunit, a isoform X2 [K04851]
trpv4 (103044256): transient receptor potential cation channel subfamily V member 4 [K04973]
zfp36l1a (103044956): mRNA decay activator protein ZFP36L1a [K18753]
pik3cd (103045036): phosphatidylinositol 4,5-bisphosphate 3-kinase catalytic subunit delta isoform [K00922; EC 2.7.1.153]
atm (103045062): serine-protein kinase ATM [K04728; EC 2.7.11.1]
103045210: nuclear factor of activated T-cells, cytoplasmic 1 [K04446]
ccnd3 (103045792): G1/S-specific cyclin-D3 [K10152]
e2f4 (103045836): transcription factor E2F4 isoform X1 [K04682]
ccnb1 (103046107): G2/mitotic-specific cyclin-B1 isoform X1 [K05868]
ppp3ccb (103046193): protein phosphatase 3, catalytic subunit, gamma isozyme, b isoform X1 [K04348; EC 3.1.3.16]
ppid (103046274): peptidyl-prolyl cis-trans isomerase D [K05864; EC 5.2.1.8]
foxo1b (103046520): forkhead box protein O1-B [K07201]
pik3r1 (103046618): phosphatidylinositol 3-kinase regulatory subunit alpha isoform X1 [K02649]
tp53 (103046742): cellular tumor antigen p53 isoform X1 [K04451]
ptena (103046962): phosphatase and tensin homolog A isoform X1 [K01110; EC 3.1.3.16, 3.1.3.48, 3.1.3.67]
hipk3a (103046977): homeodomain-interacting protein kinase 3a isoform X1 [K08826; EC 2.7.11.1]
mapk14a (103046996): mitogen-activated protein kinase 14A isoform X1 [K04441; EC 2.7.11.24]
tgfbr2l (103047038): TGF-beta receptor type-2 [K04388; EC 2.7.11.30]
lin37 (103047046): protein lin-37 homolog isoform X1 [K21774]
cdkn1a (103047217): cyclin-dependent kinase inhibitor 1 isoform X1 [K06625]
rras (103047285): ras-related protein R-Ras [K07830]
cdk1 (103047431): cyclin-dependent kinase 1 [K02087; EC 2.7.11.22, 2.7.11.23]
mapk1 (103047585): mitogen-activated protein kinase 1 [K04371; EC 2.7.11.24]
cdk6 (103047757): cyclin-dependent kinase 6 [K02091; EC 2.7.11.22]
si:dkey-251i10.1 (103047840): ADP/ATP translocase 2 [K05863]
capn2a (107197131): calpain 2, (m/II) large subunit a [K03853; EC 3.4.22.53]
calm1a (111188412): calmodulin-1a [K02183]
cdkn2 (111189396): cyclin-dependent kinase 4 inhibitor B isoform X1 [K04685]
111190038: H-2 class I histocompatibility antigen, Q9 alpha chain-like [K06751]
111190039: H-2 class I histocompatibility antigen, Q9 alpha chain-like [K06751]
111190274: H-2 class I histocompatibility antigen, alpha chain [K06751]
111190275: zinc-alpha-2-glycoprotein-like isoform X1 [K06751]
111190556: H-2 class I histocompatibility antigen, Q9 alpha chain-like [K06751]
111190847: zinc-alpha-2-glycoprotein-like [K06751]
111190848: zinc-alpha-2-glycoprotein [K06751]
map2k6 (111191499): dual specificity mitogen-activated protein kinase kinase 6 isoform X1 [K04433; EC 2.7.12.2]
il6 (111191914): interleukin-6 [K05405]
111193515: class I histocompatibility antigen, F10 alpha chain-like [K06751]
111194341: insulin-like growth factor-binding protein 3 [K10138]
zgc:162184 (111196138): calpain-1 catalytic subunit [K01367; EC 3.4.22.52]
111196646: zinc-alpha-2-glycoprotein-like [K06751]
111197025: zinc-alpha-2-glycoprotein-like isoform X1 [K06751]
111197124: class I histocompatibility antigen, F10 alpha chain-like [K06751]
trpm7 (111197571): transient receptor potential cation channel subfamily M member 7 isoform X1 [K04982; EC 2.7.11.1]
map2k2a (125782187): dual specificity mitogen-activated protein kinase kinase 2a [K04369; EC 2.7.12.2]
125782414: growth arrest and DNA-damage-inducible protein [K04402]
125786766: major histocompatibility complex class I-related gene protein-like [K06751]
125788844: H-2 class I histocompatibility antigen, alpha chain-like [K06751]
125788846: class I histocompatibility antigen, F10 alpha chain-like [K06751]
125788850: class I histocompatibility antigen, F10 alpha chain-like [K06751]
125788853: H-2 class I histocompatibility antigen, alpha chain-like [K06751]
125788874: zinc-alpha-2-glycoprotein-like [K06751]
125788938: TGF-beta receptor type-2 [K04388; EC 2.7.11.30]
125790028: H-2 class I histocompatibility antigen, alpha chain-like [K06751]
125790048: major histocompatibility complex class I-related gene protein-like isoform X1 [K06751]
125790050: zinc-alpha-2-glycoprotein-like [K06751]
125790053: histone-lysine N-methyltransferase, H3 lysine-79 specific-like [K06751]
125790054: HLA class I histocompatibility antigen, alpha chain E-like [K06751]
ccnd2b (125799128): G1/S-specific cyclin-D2b [K10151]
itpr3 (125806068): inositol 1,4,5-trisphosphate receptor type 3 isoform X1 [K04960]

## Compounds on the reference map, across all species
Hydrogen peroxide; Calcium cation; Phosphatidylinositol-3,4,5-trisphosphate; Sirolimus; Hydroxyl radical

## Related pathways
Calcium signaling pathway; FoxO signaling pathway; Cell cycle; p53 signaling pathway; mTOR signaling pathway
